One subsystem of Gemmobacter-aquarius (paromita98/RECONSTRUCTION-OF-GENOME-SCALE-METABOLIC-MODEL), a genome-scale metabolic model of Paragemmobacter aquarius: 3 reactions and 1 gene.

reaction | equation | compartment | EC | gene rule | PMID
3-oxoadipate:NAD+ oxidoreductase | H+ + NADH + Maleylacetate -> NAD + 3-Oxoadipate | cytosol | 1.3.1.32 | NZ_CP028918_1_301839_302882 | -
3-oxoadipate:NADP+ oxidoreductase | H+ + NADPH + Maleylacetate -> NADP + 3-Oxoadipate | cytosol | 1.3.1.32 | NZ_CP028918_1_301839_302882 | -
maleylacetate reductase | H+ + NADH + 5-Methylmaleylacetate -> NAD + 2-Methyl-3-oxoadipate | cytosol | 1.3.1.32 | NZ_CP028918_1_301839_302882 | -

Subsystem: 4-sulfocatechol degradation